Galactose metabolism in Humibacillus xanthopallidus

Class: Carbohydrate metabolism. Proteins placed by automatic annotation (unreviewed entries).

Member: UDP-glucose--hexose-1-phosphate uridylyltransferase (EC 2.7.7.12). Genes: FBY41_4240 (A0A543HGG4)
  alpha-D-galactose 1-phosphate + UDP-alpha-D-glucose = alpha-D-glucose 1-phosphate + UDP-alpha-D-galactose [RHEA:13989]
Member: UDP-glucose 4-epimerase (EC 5.1.3.2). Genes: FBY41_1167 (A0A543I2G1)
  UDP-alpha-D-glucose = UDP-alpha-D-galactose [RHEA:22168]
